# Lysine biosynthesis - Candidatus Falkowbacteria bacterium NC_groundwater_1683_Pr3_B-0.1um_40_26
KEGG pathway fbn00300
Organism: Candidatus Falkowbacteria bacterium NC_groundwater_1683_Pr3_B-0.1um_40_26 (Prokaryotes > Bacteria > Bacteria incertae sedis > Bacteria candidate phyla)
Genes are placed on KEGG's reference pathway by orthology. The organism may not use every step.
Only part of this genome's gene assignments is listed here.
Class: Metabolism > Amino acid metabolism

## Reactions
  meso-2,6-Diaminoheptanedioate => UDP-N-acetylmuramoyl-L-alanyl-gamma-D-glutamyl-meso-2,6-diaminopimelate. ATP + UDP-N-acetylmuramoyl-L-alanyl-D-glutamate + meso-2,6-Diaminoheptanedioate <=> ADP + Orthophosphate + UDP-N-acetylmuramoyl-L-alanyl-gamma-D-glutamyl-meso-2,6-diaminopimelate (R02788, EC 6.3.2.13). Catalysed by UDP-N-acetylmuramoyl-L-alanyl-D-glutamate--2,6-diaminopimelate ligase: murE (HY931_02810).
  UDP-N-acetylmuramoyl-L-alanyl-gamma-D-glutamyl-meso-2,6-diaminopimelate => UDP-N-acetylmuramoyl-L-alanyl-D-glutamyl-6-carboxy-L-lysyl-D-alanyl-D-alanine. ATP + UDP-N-acetylmuramoyl-L-alanyl-gamma-D-glutamyl-meso-2,6-diaminopimelate + D-Alanyl-D-alanine <=> ADP + Orthophosphate + UDP-N-acetylmuramoyl-L-alanyl-D-glutamyl-6-carboxy-L-lysyl-D-alanyl-D-alanine (R04617, EC 6.3.2.10). Catalysed by UDP-N-acetylmuramoyl-tripeptide--D-alanyl-D-alanine ligase: HY931_02895.
